Lipoprotein biosynthesis (N-acyl transfer) in Nocardiopsis aegyptia

Class: Protein modification. Proteins placed by automatic annotation (unreviewed entries).

Member: apolipoprotein N-acyltransferase (EC 2.3.1.269). Genes: lnt (HNR10_000794, A0A7Z0J8A9)
  N-terminal S-1,2-diacyl-sn-glyceryl-L-cysteinyl-[lipoprotein] + a glycerophospholipid = N-acyl-S-1,2-diacyl-sn-glyceryl-L-cysteinyl-[lipoprotein] + a 2-acyl-sn-glycero-3-phospholipid + H(+) [RHEA:48228]
